RNA biosynthesis > transcriptional regulation > C2C2 transcription factor superfamily > GATA trancription factor families
Glycine max, MapMan bin assignment (MapMan store resource 533)

Identifier: 15.5.1.3
Parent bin: RNA biosynthesis > transcriptional regulation > C2C2 transcription factor superfamily
Child terms with annotated genes: RNA biosynthesis > transcriptional regulation > C2C2 transcription factor superfamily > GATA trancription factor families > transcription factor (A/B-GATA) (43); RNA biosynthesis > transcriptional regulation > C2C2 transcription factor superfamily > GATA trancription factor families > transcription factor (C-GATA) (9); RNA biosynthesis > transcriptional regulation > C2C2 transcription factor superfamily > GATA trancription factor families > transcription factor (D-GATA) (4)

RNA biosynthesis > transcriptional regulation > C2C2 transcription factor superfamily > GATA trancription factor families > transcription factor (A/B-GATA) (43):
LOC100789689 LOC100799175 LOC100780875 LOC100780326 LOC100801623 LOC100786449 LOC100808242 LOC100799154 LOC102664611 LOC100790571 LOC100792644 LOC100782863 LOC100781869 LOC102662403 LOC100792098 LOC100783976 LOC100780311 LOC100776188 LOC100776605 LOC100813303 LOC100803262 LOC100784527 LOC100778675 LOC102659929 LOC100775634
LOC100786479 LOC100812088 LOC100810698 LOC100815208 LOC100816641 glyma.11g156200 LOC100801234 LOC100789636 LOC100815693 LOC100783228 glyma.05g170100 LOC100810090 LOC100783966 LOC100806819 LOC100800146 LOC100776588 LOC100784144 LOC100776805

RNA biosynthesis > transcriptional regulation > C2C2 transcription factor superfamily > GATA trancription factor families > transcription factor (C-GATA) (9):
LOC102669848, LOC100785549, LOC100810269, LOC100776838, LOC100809517, LOC100784789, LOC100784257, LOC100812262, LOC100801328

RNA biosynthesis > transcriptional regulation > C2C2 transcription factor superfamily > GATA trancription factor families > transcription factor (D-GATA) (4):
- LOC100798504 (GATA transcription factor 26)
- LOC100775750 (GATA transcription factor 26)
- LOC100803914 (GATA transcription factor 26)
- LOC100799745 (GATA transcription factor 26)
